Staurosporine biosynthesis - Streptomyces marincola
KEGG pathway smao00404
Organism: Streptomyces marincola (Prokaryotes > Bacteria > Actinomycetota > Streptomyces)
The steps and any description are KEGG's general ones. This genome's genes are matched to them by orthology.
Class: Metabolism > Biosynthesis of other secondary metabolites

Reactions
* IPA imine => Chromopyrrolate. 2 IPA imine <=> Chromopyrrolate (R11120). Catalysed by chromopyrrolic acid synthase: CAG99_27165.
* Chromopyrrolate => K-252c. Chromopyrrolate + 2 Oxygen + 2 NADH + 3 H+ <=> K-252c + 2 CO2 + 3 H2O + 2 NAD+ (R11121, EC 1.13.12.-). Catalysed by cytochrome P450 StaP: CAG99_27170.
* dTDP-3-amino-2,3,6-trideoxy-4-keto-D-glucose <=> dTDP-3-amino-4-oxo-2,3,6-trideoxy-L-allose (R11138). Catalysed by 5-epimerase: CAG99_12115.
